Pentose and glucuronate interconversions - Corynebacterium silvaticum
KEGG pathway csil00040
Organism: Corynebacterium silvaticum (Prokaryotes > Bacteria > Actinomycetota > Corynebacterium)
The steps and any description are KEGG's general ones. This genome's genes are matched to them by orthology.
Class: Metabolism > Carbohydrate metabolism

Reactions:
- D-Glucose 1-phosphate => UDP-glucose. UTP + D-Glucose 1-phosphate <=> Diphosphate + UDP-glucose (R00289, EC 2.7.7.9). Catalysed by UTP--glucose-1-phosphate uridylyltransferase: CBE74_04135.
- D-Ribulose 5-phosphate <=> D-Xylulose 5-phosphate (R01529, EC 5.1.3.1). Catalysed by ribulose-phosphate 3-epimerase: CBE74_06655.
